(R)-mevalonate biosynthesis in Leishmania braziliensis

Class: Metabolic intermediate biosynthesis. Proteins placed by automatic annotation (unreviewed entries).

Sub-pathway: (R)-mevalonate from acetyl-CoA
Step 3 of 3: hydroxymethylglutaryl-CoA reductase (NADPH) (EC 1.1.1.34). Genes: LBRM_30_3180 (A4HIQ3)
  (R)-mevalonate + 2 NADP(+) + CoA = (3S)-3-hydroxy-3-methylglutaryl-CoA + 2 NADPH + 2 H(+) [RHEA:15989]
